Organism: Georgenia muralis. Proteins placed by automatic annotation (unreviewed entries).

Sub-pathway: IMP from 5-formamido-1-(5-phospho-D-ribosyl)imidazole-4-carboxamide
Step 1 of 1: IMP cyclohydrolase (EC 3.5.4.10); phosphoribosylaminoimidazolecarboxamide formyltransferase (EC 2.1.2.3). Genes: purH (EDD32_2095, A0A3N4Z5A9)
  IMP + H2O = 5-formamido-1-(5-phospho-D-ribosyl)imidazole-4-carboxamide [RHEA:18445]
  (6R)-10-formyltetrahydrofolate + 5-amino-1-(5-phospho-beta-D-ribosyl)imidazole-4-carboxamide = 5-formamido-1-(5-phospho-D-ribosyl)imidazole-4-carboxamide + (6S)-5,6,7,8-tetrahydrofolate [RHEA:22192]

Sub-pathway: N(1)-(5-phospho-D-ribosyl)glycinamide from 5-phospho-alpha-D-ribose 1-diphosphate
Step 1 of 2: amidophosphoribosyltransferase (EC 2.4.2.14). Genes: purF (EDD32_1732, A0A3N5A684)
  5-phospho-beta-D-ribosylamine + L-glutamate + diphosphate = 5-phospho-alpha-D-ribose 1-diphosphate + L-glutamine + H2O [RHEA:14905]
Step 2 of 2: phosphoribosylamine--glycine ligase (EC 6.3.4.13). Genes: purD (EDD32_1696, A0A3N5A1K0)
  5-phospho-beta-D-ribosylamine + glycine + ATP = N(1)-(5-phospho-beta-D-ribosyl)glycinamide + ADP + phosphate + H(+) [RHEA:17453]

Sub-pathway: N(2)-formyl-N(1)-(5-phospho-D-ribosyl)glycinamide from N(1)-(5-phospho-D-ribosyl)glycinamide (10-formyl THF route)
Step 1 of 1: phosphoribosylglycinamide formyltransferase 1 (EC 2.1.2.2). Genes: purN (EDD32_2094, A0A3N4Z702)
  N(1)-(5-phospho-beta-D-ribosyl)glycinamide + (6R)-10-formyltetrahydrofolate = N(2)-formyl-N(1)-(5-phospho-beta-D-ribosyl)glycinamide + (6S)-5,6,7,8-tetrahydrofolate + H(+) [RHEA:15053]

Sub-pathway: 5-amino-1-(5-phospho-D-ribosyl)imidazole from N(2)-formyl-N(1)-(5-phospho-D-ribosyl)glycinamide
Step 1 of 2: phosphoribosylformylglycinamidine synthase (EC 6.3.5.3). Genes: purS (EDD32_1700, A0A3N4Z1T6), purL (EDD32_1719, A0A3N4ZNG7)
  N(2)-formyl-N(1)-(5-phospho-beta-D-ribosyl)glycinamide + L-glutamine + ATP + H2O = 2-formamido-N(1)-(5-O-phospho-beta-D-ribosyl)acetamidine + L-glutamate + ADP + phosphate + H(+) [RHEA:17129]
Step 1 of 2: phosphoribosylformylglycinamidine synthase (EC 6.3.5.3); glutaminase (EC 3.5.1.2). Genes: purQ (EDD32_1701, A0A3N4Z7Q2)
  N(2)-formyl-N(1)-(5-phospho-beta-D-ribosyl)glycinamide + L-glutamine + ATP + H2O = 2-formamido-N(1)-(5-O-phospho-beta-D-ribosyl)acetamidine + L-glutamate + ADP + phosphate + H(+) [RHEA:17129]
  L-glutamine + H2O = L-glutamate + NH4(+) [RHEA:15889]
Step 2 of 2: phosphoribosylformylglycinamidine cyclo-ligase (EC 6.3.3.1). Genes: purM (EDD32_1733, A0A3N4ZNJ1)
  2-formamido-N(1)-(5-O-phospho-beta-D-ribosyl)acetamidine + ATP = 5-amino-1-(5-phospho-beta-D-ribosyl)imidazole + ADP + phosphate + H(+) [RHEA:23032]

Sub-pathway: 5-amino-1-(5-phospho-D-ribosyl)imidazole-4-carboxylate from 5-amino-1-(5-phospho-D-ribosyl)imidazole (N5-CAIR route)
Step 1 of 2: 5-(carboxyamino)imidazole ribonucleotide synthase (EC 6.3.4.18). Genes: purK (EDD32_0347, A0A3N4YZX4)
  5-amino-1-(5-phospho-beta-D-ribosyl)imidazole + hydrogencarbonate + ATP = 5-carboxyamino-1-(5-phospho-D-ribosyl)imidazole + ADP + phosphate + 2 H(+) [RHEA:19317]
Step 2 of 2: 5-(carboxyamino)imidazole ribonucleotide mutase (EC 5.4.99.18). Genes: purE (EDD32_0344, A0A3N4Z4C5)
  5-carboxyamino-1-(5-phospho-D-ribosyl)imidazole + H(+) = 5-amino-1-(5-phospho-D-ribosyl)imidazole-4-carboxylate [RHEA:13193]

Sub-pathway: 5-amino-1-(5-phospho-D-ribosyl)imidazole-4-carboxamide from 5-amino-1-(5-phospho-D-ribosyl)imidazole-4-carboxylate
Step 1 of 2: phosphoribosylaminoimidazolesuccinocarboxamide synthase (EC 6.3.2.6). Genes: purC (EDD32_1698, A0A3N4Z411)
  5-amino-1-(5-phospho-D-ribosyl)imidazole-4-carboxylate + L-aspartate + ATP = (2S)-2-[5-amino-1-(5-phospho-beta-D-ribosyl)imidazole-4-carboxamido]succinate + ADP + phosphate + 2 H(+) [RHEA:22628]
Step 2 of 2: adenylosuccinate lyase (EC 4.3.2.2). Genes: EDD32_1064 (A0A3N4Z4I9)
  (2S)-2-[5-amino-1-(5-phospho-beta-D-ribosyl)imidazole-4-carboxamido]succinate = 5-amino-1-(5-phospho-beta-D-ribosyl)imidazole-4-carboxamide + fumarate [RHEA:23920]
  N(6)-(1,2-dicarboxyethyl)-AMP = fumarate + AMP [RHEA:16853]

Sub-pathway: formate from 10-formyl-5,6,7,8-tetrahydrofolate
Step 1 of 1: formyltetrahydrofolate deformylase (EC 3.5.1.10). Genes: purU (EDD32_2103, A0A3N5A2R2)
  (6R)-10-formyltetrahydrofolate + H2O = (6S)-5,6,7,8-tetrahydrofolate + formate + H(+) [RHEA:19833]

Pathway: IMP biosynthesis via de novo pathway (purine metabolism) in Georgenia muralis.
